Organism: Mucisphaera calidilacus Pan265, genome GCF_007748075.1 (Planctomycetota); 30 of 33 orthologous groups of one pathway present.

- RplA, Ribosomal protein L1 (COG0081): Pan265_RS08400 (WP_145446031.1, 226 aa)
- RplB, Ribosomal protein L2 (COG0090): Pan265_RS08100 (WP_145445974.1, 286 aa)
- RplC, Ribosomal protein L3 (COG0087): Pan265_RS08115 (WP_145445977.1, 224 aa)
- RplD, Ribosomal protein L4 (COG0088): Pan265_RS08110 (WP_145445976.1, 221 aa)
- RplE, Ribosomal protein L5 (COG0094): Pan265_RS08055 (WP_236254274.1, 212 aa)
- RplF, Ribosomal protein L6P/L9E (COG0097): Pan265_RS08040 (WP_145445964.1, 180 aa)
- RplI, Ribosomal protein L9 (COG0359): Pan265_RS09995 (WP_145446317.1, 190 aa)
- RplJ, Ribosomal protein L10 (COG0244): Pan265_RS08395 (WP_145446030.1, 182 aa)
- RplK, Ribosomal protein L11 (COG0080): Pan265_RS08405 (WP_145446032.1, 146 aa)
- RplL, Ribosomal protein L7/L12 (COG0222): Pan265_RS08390 (WP_145446029.1, 140 aa)
- RplM, Ribosomal protein L13 (COG0102): Pan265_RS05270 (WP_145445353.1, 147 aa)
- RplN, Ribosomal protein L14 (COG0093): Pan265_RS08065 (WP_145445968.1, 128 aa)
- RplO, Ribosomal protein L15 (COG0200): Pan265_RS08025 (WP_145445961.1, 175 aa)
- RplP, Ribosomal protein L16/L10AE (COG0197): Pan265_RS08080 (WP_145445970.1, 139 aa)
- RplQ, Ribosomal protein L17 (COG0203): Pan265_RS07985 (WP_145445953.1, 213 aa)
- RplR, Ribosomal protein L18 (COG0256): Pan265_RS08035 (WP_145445963.1, 120 aa)
- RplS, Ribosomal protein L19 (COG0335): Pan265_RS11390 (WP_145446579.1, 141 aa)
- RplT, Ribosomal protein L20 (COG0292): Pan265_RS00655 (WP_145444349.1, 125 aa)
- RplU, Ribosomal protein L21 (COG0261): Pan265_RS00295 (WP_145444253.1, 104 aa)
- RplV, Ribosomal protein L22 (COG0091): Pan265_RS08090 (WP_145445972.1, 112 aa)
- RplW, Ribosomal protein L23 (COG0089): Pan265_RS08105 (WP_145445975.1, 93 aa)
- RplX, Ribosomal protein L24 (COG0198): Pan265_RS08060 (WP_145445967.1, 128 aa)
- RplY, Ribosomal protein L25 (general stress protein Ctc) (COG1825): Pan265_RS03430 (WP_145444993.1, 212 aa)
- RpmA, Ribosomal protein L27 (COG0211): Pan265_RS08945 (WP_145446128.1, 80 aa)
- RpmB, Ribosomal protein L28 (COG0227): Pan265_RS10410 (WP_145446388.1, 88 aa)
- RpmC, Ribosomal protein L29 (COG0255): Pan265_RS08075 (WP_236254275.1, 73 aa)
- RpmE, Ribosomal protein L31 (COG0254): Pan265_RS06290 (WP_145445562.1, 87 aa)
- RpmG, Ribosomal protein L33 (COG0267): Pan265_RS00755 (WP_145444367.1, 60 aa)
- RpmI, Ribosomal protein L35 (COG0291): Pan265_RS00650 (WP_145444348.1, 91 aa)
- RpmJ, Ribosomal protein L36 (COG0257): Pan265_RS08005 (WP_145445957.1, 37 aa)
Not found in this genome: RpmD (COG1841), RpmF (COG0333), RpmH (COG0230)

Pathway or system: Ribosome 50S subunit.
